Organism: Agrococcus jenensis. Proteins placed by automatic annotation (unreviewed entries).

Sub-pathway: dUMP from dCTP
Step 1 of 1: dCTP deaminase (dUMP-forming) (EC 3.5.4.30). Genes: dcd (EDD26_0792, A0A3N2AR00)
  dCTP + 2 H2O = dUMP + NH4(+) + diphosphate [RHEA:19205]

Sub-pathway: dUMP from dCTP (dUTP route)
Step 2 of 2: dUTP diphosphatase (EC 3.6.1.23). Genes: dut (EDD26_2531, A0A3N2AW24)
  dUTP + H2O = dUMP + diphosphate + H(+) [RHEA:10248]

Pathway: dUMP biosynthesis (pyrimidine metabolism) in Agrococcus jenensis.
